Dekkera_bruxellensis (Yeast-Species-GEMs, models): Cysteine and methionine metabolism
Organism: Brettanomyces bruxellensis
45 reactions and 29 genes.

1. 2,3-diketo-5-methylthio-1-phosphopentane degradation reaction, EC 1.13.11.54, 3.1.3.77
   5-(methylsulfanyl)-2,3-dioxopentyl phosphate + 3 H2O -> 4-methylthio-2-oxobutanoate + formate + 6 H+ + phosphate  (cytoplasm)
   Genes: A0A3F2Y506_DEKBR and A0A3F2Y6C7_DEKBR

2. 2-oxo-4-methyl-3-carboxypentanoate decarboxylation, EC 2.6.1.42
   (2S)-2-isopropyl-3-oxosuccinate + H+ -> 4-methyl-2-oxopentanoate + CO2  (cytoplasm)
   Genes: A0A3F2Y400_DEKBR

3. leucine transaminase, EC 2.6.1.42
   2-oxoglutarate + L-leucine <-> 4-methyl-2-oxopentanoate + L-glutamate  (cytoplasm)
   Genes: A0A3F2Y400_DEKBR

4. 2-aminoadipate transaminase, EC 2.6.1.39, 2.6.1.57, 2.6.1.7
   2-oxoadipic acid + L-glutamate <-> 2-oxoglutarate + L-2-aminoadipate  (cytoplasm)
   Genes: A0A3F2Y4N4_DEKBR or Dekkera_bruxellensis@Seq_4663 or A0A3F2YAC1_DEKBR

5. aspartate transaminase, EC 2.6.1.1
   2-oxoglutarate + L-aspartate <-> L-glutamate + oxaloacetate  (cytoplasm)
   Genes: A0A3F2Y338_DEKBR or A0A3F2XY64_DEKBR

6. gamma-glutamylcysteine synthetase, EC 6.3.2.2
   ATP + L-cysteine + L-glutamate -> ADP + H+ + L-gamma-glutamyl-L-cysteine + phosphate  (cytoplasm)
   Genes: Dekkera_bruxellensis@Seq_1863

7. glutathione synthetase, EC 6.3.2.3
   ATP + L-gamma-glutamyl-L-cysteine + L-glycine -> ADP + glutathione + H+ + phosphate  (cytoplasm)
   Genes: A0A3F2XYA1_DEKBR

8. isoleucine transaminase, EC 2.6.1.42
   2-oxoglutarate + L-isoleucine <-> (S)-3-methyl-2-oxopentanoate + L-glutamate  (cytoplasm)
   Genes: A0A3F2Y400_DEKBR

9. phenylalanine transaminase, EC 2.6.1.39, 2.6.1.57
   2-oxoglutarate + L-phenylalanine <-> keto-phenylpyruvate + L-glutamate  (cytoplasm)
   Genes: Dekkera_bruxellensis@Seq_4663

10. tyrosine transaminase, EC 2.6.1.39, 2.6.1.57
   3-(4-hydroxyphenyl)pyruvate + L-glutamate <-> 2-oxoglutarate + L-tyrosine  (cytoplasm)
   Genes: Dekkera_bruxellensis@Seq_4663

11. L-erythro-4-hydroxyglutamate:2-oxoglutarate aminotransferase, EC 2.6.1.1
   2-oxoglutarate + erythro-4-hydroxy-L-glutamic acid -> 4-hydroxy-2-oxoglutarate + L-glutamate  (cytoplasm)
   Genes: A0A3F2Y338_DEKBR

12. valine transaminase, EC 2.6.1.42
   2-oxoglutarate + L-valine <-> 3-methyl-2-oxobutanoate + L-glutamate  (cytoplasm)
   Genes: A0A3F2Y400_DEKBR

13. tryptophan transaminase, EC 2.6.1.39, 2.6.1.57
   2-oxoglutarate + L-tryptophan -> indole-3-pyruvate + L-glutamate  (cytoplasm)
   Genes: Dekkera_bruxellensis@Seq_4663

14. 2-oxo-4-methyl-3-carboxypentanoate decarboxylation, EC 2.6.1.42
   (2S)-2-isopropyl-3-oxosuccinate + H+ -> 4-methyl-2-oxopentanoate + CO2  (mitochondrion)
   Genes: A0A3F2Y400_DEKBR

15. leucine transaminase, EC 2.6.1.42
   2-oxoglutarate + L-leucine <-> 4-methyl-2-oxopentanoate + L-glutamate  (mitochondrion)
   Genes: A0A3F2Y400_DEKBR

16. aspartate transaminase, EC 2.6.1.1
   L-glutamate + oxaloacetate -> 2-oxoglutarate + L-aspartate  (mitochondrion)
   Genes: A0A3F2XY64_DEKBR

17. isoleucine transaminase, EC 2.6.1.42
   2-oxoglutarate + L-isoleucine <-> (S)-3-methyl-2-oxopentanoate + L-glutamate  (mitochondrion)
   Genes: A0A3F2Y400_DEKBR

18. valine transaminase, mitochondiral, EC 2.6.1.42
   2-oxoglutarate + L-valine <-> 3-methyl-2-oxobutanoate + L-glutamate  (mitochondrion)
   Genes: A0A3F2Y400_DEKBR

19. L-erythro-4-hydroxyglutamate:2-oxoglutarate aminotransferase, EC 2.6.1.1
   2-oxoglutarate + erythro-4-hydroxy-L-glutamic acid -> 4-hydroxy-2-oxoglutarate + L-glutamate  (mitochondrion)
   Genes: A0A3F2XY64_DEKBR

20. aspartate kinase, EC 2.7.2.4
   ATP + L-aspartate -> 4-phospho-L-aspartate + ADP  (cytoplasm)
   Genes: A0A3F2YA09_DEKBR

21. aspartate-semialdehyde dehydrogenase, EC 1.2.1.11
   4-phospho-L-aspartate + H+ + NADPH -> L-aspartate 4-semialdehyde + NADP(+) + phosphate  (cytoplasm)
   Genes: A0A3F2Y4C8_DEKBR

22. homoserine dehydrogenase (NADH), EC 1.1.1.3
   H+ + L-aspartate 4-semialdehyde + NADH -> L-homoserine + NAD  (cytoplasm)
   Genes: A0A3F2Y7I8_DEKBR

23. homoserine O-trans-acetylase, EC 2.3.1.31
   acetyl-CoA + L-homoserine -> CoA + O-acetyl-L-homoserine  (cytoplasm)
   Genes: A0A3F2Y2J0_DEKBR

24. cystathionine gamma-synthase, EC 2.5.1.48
   L-cysteine + O-acetyl-L-homoserine -> acetate + H+ + L-cystathionine  (cytoplasm)
   Genes: A0A3F2Y910_DEKBR

25. cystathionine b-lyase, EC 4.4.1.8
   H2O + L-cystathionine -> ammonium + L-homocysteine + pyruvate  (cytoplasm)
   Genes: A0A3F2Y3Z8_DEKBR

26. 5-methyltetrahydropteroyltriglutamate-homocysteine S-methyltransferase, EC 2.1.1.14
   5-methyltetrahydropteroyltri-L-glutamic acid + L-homocysteine -> L-methionine + tetrahydropteroyltri-L-glutamic acid  (cytoplasm)
   Genes: A0A3F2Y7B9_DEKBR

27. methionine adenosyltransferase, EC 2.5.1.6
   ATP + H2O + L-methionine -> diphosphate + phosphate + S-adenosyl-L-methionine  (cytoplasm)
   Genes: A0A3F2Y712_DEKBR

28. adenosylmethionine decarboxylase, EC 4.1.1.50
   H+ + S-adenosyl-L-methionine -> CO2 + S-adenosylmethioninamine  (cytoplasm)
   Genes: A0A3F2Y6L0_DEKBR

29. spermidine synthase, EC 2.5.1.16
   putrescine + S-adenosylmethioninamine -> 5'-S-methyl-5'-thioadenosine + H+ + spermidine  (cytoplasm)
   Genes: A0A3F2Y5Z0_DEKBR

30. 5'-methylthioadenosine phosphorylase, EC 2.4.2.28
   5'-S-methyl-5'-thioadenosine + phosphate -> adenine + S-methyl-5-thio-alpha-D-ribose 1-phosphate  (cytoplasm)
   Genes: A0A3F2Y5B6_DEKBR

31. spermine synthase, EC 2.5.1.22
   S-adenosylmethioninamine + spermidine -> 5'-S-methyl-5'-thioadenosine + H+ + spermine  (cytoplasm)
   Genes: A0A3F2Y4J4_DEKBR

32. homocysteine S-methyltransferase, EC 2.1.1.10
   L-homocysteine + S-adenosyl-L-methionine -> H+ + L-methionine + S-adenosyl-L-homocysteine  (cytoplasm)
   Genes: A0A3F2XZU4_DEKBR

33. adenosylhomocysteinase, EC 3.3.1.1
   H2O + S-adenosyl-L-homocysteine -> adenosine + L-homocysteine  (cytoplasm)
   Genes: A0A3F2Y353_DEKBR

34. methionine synthase, EC 2.1.1.14
   5-methyltetrahydrofolate + L-homocysteine -> H+ + L-methionine + THF  (cytoplasm)
   Genes: A0A3F2Y7B9_DEKBR

35. O-succinylhomoserine lyase (L-cysteine), EC 4.4.1.1
   L-cysteine + O-succinyl-L-homoserine <-> H+ + L-cystathionine + succinate  (cytoplasm)
   Genes: A0A3F2Y910_DEKBR

36. O-acetylhomoserine (thiol)-lyase, EC 2.5.1.47, 2.5.1.49
   methanethiol + O-acetyl-L-homoserine -> acetate + H+ + L-methionine  (cytoplasm)
   Genes: A0A3F2Y4X3_DEKBR

37. O-acetylhomoserine (thiol)-lyase, EC 2.5.1.47, 2.5.1.49
   hydrogen sulfide + O-acetyl-L-homoserine -> acetate + H+ + L-homocysteine  (cytoplasm)
   Genes: A0A3F2Y4X3_DEKBR

38. homoserine dehydrogenase (NADP), EC 1.1.1.3
   H+ + L-aspartate 4-semialdehyde + NADPH -> L-homoserine + NADP(+)  (cytoplasm)
   Genes: A0A3F2Y7I8_DEKBR

39. cysteine synthase, EC 2.5.1.47, 2.5.1.49
   hydrogen sulfide + O-acetyl-L-serine -> acetate + H+ + L-cysteine  (cytoplasm)
   Genes: A0A3F2Y4X3_DEKBR

40. malate dehydrogenase, EC 1.1.1.37
   (S)-malate + NAD <-> H+ + NADH + oxaloacetate  (mitochondrion)
   Genes: A0A3F2Y972_DEKBR

41. malate dehydrogenase, peroxisomal, EC 1.1.1.37
   (S)-malate + NAD <-> H+ + NADH + oxaloacetate  (peroxisome)
   Genes: A0A3F2XXK8_DEKBR

42. aspartate transaminase, EC 2.6.1.1
   2-oxoglutarate + L-aspartate <-> L-glutamate + oxaloacetate  (peroxisome)
   Genes: A0A3F2Y338_DEKBR

43. tyrosine transaminase, EC 2.6.1.1
   3-(4-hydroxyphenyl)pyruvate + L-glutamate -> 2-oxoglutarate + L-tyrosine  (peroxisome)
   Genes: A0A3F2Y338_DEKBR

44. L-erythro-4-hydroxyglutamate:2-oxoglutarate aminotransferase, EC 2.6.1.1
   2-oxoglutarate + erythro-4-hydroxy-L-glutamic acid -> 4-hydroxy-2-oxoglutarate + L-glutamate  (peroxisome)
   Genes: A0A3F2Y338_DEKBR

45. purine-nucleoside phosphorylase, EC 2.4.2.1, 2.4.2.28, 3.2.2.3
   nicotinamide ribose + phosphate -> alpha-D-ribose 1-phosphate(2-) + H+ + nicotinamide  (cytoplasm)
   Genes: A0A3F2YAB8_DEKBR and A0A3F2Y5B6_DEKBR and A0A3F2XZW0_DEKBR

Genes: A0A3F2Y506_DEKBR, A0A3F2Y6C7_DEKBR, A0A3F2Y4N4_DEKBR, Dekkera_bruxellensis@Seq_4663, A0A3F2YAC1_DEKBR, A0A3F2Y400_DEKBR, A0A3F2Y5B6_DEKBR, A0A3F2Y7B9_DEKBR, A0A3F2Y353_DEKBR, A0A3F2Y6L0_DEKBR, A0A3F2YA09_DEKBR, A0A3F2Y338_DEKBR, A0A3F2XY64_DEKBR, A0A3F2Y4C8_DEKBR, A0A3F2Y3Z8_DEKBR, A0A3F2Y910_DEKBR, A0A3F2Y4X3_DEKBR, Dekkera_bruxellensis@Seq_1863, A0A3F2XYA1_DEKBR, A0A3F2XZU4_DEKBR, A0A3F2Y7I8_DEKBR, A0A3F2Y2J0_DEKBR, A0A3F2Y972_DEKBR, A0A3F2XXK8_DEKBR, A0A3F2Y712_DEKBR, A0A3F2YAB8_DEKBR, A0A3F2XZW0_DEKBR, A0A3F2Y5Z0_DEKBR, A0A3F2Y4J4_DEKBR